AGORA2 Eggerthellaceae bacterium AT8: Cell wall biosynthesis
Organism: Eggerthellaceae bacterium AT8
50 reactions and 24 genes.

- N-Acetyl-D-glucosamine(anhydrous)N-Acetylmuramyl-tripeptide + Water => L-alanine-D-glutamate-meso-2,6-diaminoheptanedioate + N-Acetyl-D-glucosamine(anhydrous)N-Acetylmuramic acid in the cytosol. N-Acetyl-D-glucosamine(anhydrous)N-Acetylmuramyl-tripeptide amidase, encoded by BN3270_RS04565.
- N-Acetyl-D-glucosamine(anhydrous)N-Acetylmuramyl-tetrapeptide + Water => L-alanine-D-glutamate-meso-2,6-diaminoheptanedioate-D-alanine + N-Acetyl-D-glucosamine(anhydrous)N-Acetylmuramic acid in the cytosol. N-Acetyl-D-glucosamine(anhydrous)N-Acetylmuramyl-tetrapeptide amidase, encoded by BN3270_RS04565.
- 1,6-anhydrous-N-Acetylmuramyl-tripeptide + Water => L-alanine-D-glutamate-meso-2,6-diaminoheptanedioate + 1,6-anhydrous-N-Acetylmuramate in the cytosol. anhydrous-N-Acetylmuramyl-tripeptide amidase, encoded by BN3270_RS04565.
- 1,6-anhydrous-N-Acetylmuramyl-tetrapeptide + Water => L-alanine-D-glutamate-meso-2,6-diaminoheptanedioate-D-alanine + 1,6-anhydrous-N-Acetylmuramate in the cytosol. anhydrous-N-Acetylmuramyl-tetrapeptide amidase, encoded by BN3270_RS04565.
- N-Acetyl-beta-D-mannosaminyl-1,4-N-acetyl-D- glucosaminyldiphosphoundecaprenol + 45 CDPglycerol <=> 45 CMP + 45 proton + Prenol-45n teichoic acid in the cytosol. CDP-glycerol polyglycerophosphate glycerophosphotransferase, no gene assigned.
- 45 D-alanine + 45 ATP + Prenol-45n teichoic acid => 45 AMP + 45 Water + 45 Diphosphate + Prenol-45n teichoic acid-alanine substituted in the cytosol. D-alanine-polyphosphoribitol ligase, no gene assigned.
- Peptidoglycan polymer (n-1 subunits) + Prenol-45n teichoic acid-alanine substituted <=> glycerol teichoic acid (n=45), linked, D-ala substituted + Undecaprenyl phosphate in the cytosol. Teichoic acid D-alanine substituted export, encoded by BN3270_RS05640.
- UDP-N-acetyl-alpha-D-glucosamine(2-) + Undecaprenyl phosphate => UMP + Undecaprenyl diphospho N-acetyl-glucosamine in the cytosol. UDP-N-acetylglucosamine:undecaprenylphosphate N-acetylglucosamine -1-phosphate transferase (EC 2.7.8.33), encoded by BN3270_RS05570.
- Water + 30 UDP-N-acetyl-D-galactosamine(2-) + 30 UDPglucose <=> minor teichoic acid (acetylgalactosamine glucose phosphate, n=30) + 30 UDP + 30 UMP in the cytosol. Minor teichoic acid synthesis (n=30), no gene assigned.
- UDP-N-acetylmuramoyl-L-alanyl-gamma-D-glutamyl-L-lysyl-D-alanyl-D-alanine + Undecaprenyl phosphate => Undecaprenyl-diphospho-N-acetylmuramoyl-L-alanyl-gamma-D-glutamyl-L-lysyl-D-alanyl-D-alanine + UMP in the cytosol. phospho-N-acetylmuramoyl-pentapeptide-transferase (gamma-glutamate) (EC 2.7.8.13), encoded by BN3270_RS07840.
- Undecaprenyl-diphospho-N-acetylmuramoyl-L-alanyl-gamma-D-glutamyl-L-lysyl-D-alanyl-D-alanine + UDP-N-acetyl-alpha-D-glucosamine(2-) => proton + Undecaprenyl-diphospho-N-acetylmuramoyl-(N-acetylglucosamine)-L-alanyl-gamma-D-glutamyl-L-lysyl-D-alanyl-D-alanine + UDP in the cytosol. UDP-N-acetylglucosamine-N-acetylmuramyl-(pentapeptide)pyrophosphoryl-undecaprenol N-acetylglucosamine transferase (EC 2.4.1.227), encoded by BN3270_RS07810 or BN3270_RS07830.
- ATP + Ammonium + Undecaprenyl-diphospho-N-acetylmuramoyl-(N-acetylglucosamine)-L-alanyl-gamma-D-glutamyl-L-lysyl-D-alanyl-D-alanine => ADP + proton + hydrogenphosphate + Undecaprenyl-diphospho-N-acetylmuramoyl-(N-acetylglucosamine)-L-alanyl-D-isoglutaminyl-L-lysyl-D-alanyl-D-alanine in the cytosol. glutamine synthetase (uaaGgla) (EC 6.3.1.2), encoded by BN3270_RS05755.
- Undecaprenyl phosphate + UDP-N-acetylmuramoyl-L-alanyl-D-glutamyl-meso-2,6-diaminopimeloyl-D-alanyl-D-alanine => Undecaprenyl-diphospho-N-acetylmuramoyl-L-alanyl-D-glutamyl-meso-2,6-diaminopimeloyl-D-alanyl-D-alanine + UMP in the cytosol. phospho-N-acetylmuramoyl-pentapeptide-transferase (meso-2,6-diaminopimelate) (EC 2.7.8.13), encoded by BN3270_RS07840.
- UDP-N-acetyl-alpha-D-glucosamine(2-) + Undecaprenyl-diphospho-N-acetylmuramoyl-L-alanyl-D-glutamyl-meso-2,6-diaminopimeloyl-D-alanyl-D-alanine => proton + Undecaprenyl-diphospho-N-acetylmuramoyl-(N-acetylglucosamine)-L-ala-D-glu-meso-2,6-diaminopimeloyl-D-ala-D-ala + UDP in the cytosol. UDP-N-acetylglucosamine-N-acetylmuramyl-(pentapeptide)pyrophosphoryl-undecaprenol N-acetylglucosamine transferase (EC 2.4.1.227), encoded by BN3270_RS07830 or BN3270_RS07810.
- ATP + Ammonium + Undecaprenyl-diphospho-N-acetylmuramoyl-(N-acetylglucosamine)-L-ala-D-glu-meso-2,6-diaminopimeloyl-D-ala-D-ala => ADP + proton + hydrogenphosphate + Undecaprenyl-diphospho-N-acetylmuramoyl-(N-acetylglucosamine)-L-alanyl-D-glutaminyl-meso-2,6-diaminopimeloyl-D-alanyl-D-alanine in the cytosol. glutamine synthetase (uaagmda) (EC 6.3.1.2), encoded by BN3270_RS05755.
- Peptidoglycan polymer (n-1 subunits) + proton + Undecaprenyl-diphospho-N-acetylmuramoyl-(N-acetylglucosamine)-L-ala-D-glu-meso-2,6-diaminopimeloyl-D-ala-D-ala => Peptidoglycan polymer (n subunits) + Carbon dioxide + Undecaprenyl diphosphate in the cytosol. Peptidoglycan subunit synthesis, encoded by BN3270_RS00150 or BN3270_RS02180.
- Water + Undecaprenyl diphosphate => proton + hydrogenphosphate + Undecaprenyl phosphate in the cytosol. undecaprenyl-diphosphatase (EC 3.6.1.27), encoded by BN3270_RS01295.
- Peptidoglycan polymer (n-1 subunits) + Prenol-45n teichoic acid-glucose substituted <=> glycerol teichoic acid (n=45), linked, glucose substituted + Undecaprenyl phosphate in the cytosol. Teichoic acid glucose substituted export, encoded by BN3270_RS05640.
- Peptidoglycan polymer (n-1 subunits) + Prenol-45n teichoic acid <=> glycerol teichoic acid (n=45), linked, unsubstituted + Undecaprenyl phosphate in the cytosol. Teichoic acid unsubstituted export, encoded by BN3270_RS05640.
- Prenol-45n teichoic acid + 45 UDPglucose <=> 45 proton + Prenol-45n teichoic acid-glucose substituted + 45 UDP in the cytosol. Polyglycerol-phosphate alpha-glucosyltransferase, no gene assigned.
- Acetyl-CoA + D-Glucosamine 1-phosphate => N-Acetyl-D-glucosamine 1-phosphate + Coenzyme A + proton in the cytosol. glucosamine-1-phosphate N-acetyltransferase (EC 2.3.1.157), encoded by BN3270_RS08885 and BN3270_RS08885.
- ATP + Ammonium + Undecaprenyl-diphospho-N-acetylmuramoyl-(N-acetylglucosamine)-L-alanyl-D-glutamyl-L-lysyl-D-alanyl-D-alanine => ADP + proton + hydrogenphosphate + Undecaprenyl-diphospho-N-acetylmuramoyl-(N-acetylglucosamine)-L-alanyl-D-glutaminyl-L-lysyl-D-alanyl-D-alanine in the cytosol. glutamine synthetase (uaaAgld) (EC 6.3.1.2), encoded by BN3270_RS05755.
- Glycerol 3-phosphate + fa6coa,Iso-C16:0 CoA Isohexadecanoyl-CoA <=> 1-hexadecanoyl-sn-glycerol 3-phosphate + Coenzyme A in the cytosol. Hexadecanoyl(palmitoyl)-glycerol-3-phosphate O-acyltransferase, encoded by BN3270_RS02265.
- Water + two disacharide linked murein units, pentapeptide crosslinked tetrapeptide (A2pm->D-ala) (middle of chain) <=> D-alanine + two disacharide linked murein units, tetrapeptide corsslinked tetrapeptide (A2pm->D-ala) (middle of chain) in the cytosol. murein D,D-carboxypeptidase (murein5px4p) (periplasm), encoded by BN3270_RS06580.
- Water + two linked disacharide pentapeptide and tetrapeptide murein units (uncrosslinked, middle of chain) <=> D-alanine + two linked disacharide tetrapeptide murein units (uncrosslinked, middle of chain) in the cytosol. murein D,D-carboxypeptidase (murein5p4p) (periplasm), encoded by BN3270_RS06580.
- 24 D-alanine + 24 ATP + Stearoyllipoteichoic acid (n=24), linked, unsubstituted => 24 AMP + 24 Water + 24 Diphosphate + Stearoyllipoteichoic acid (n=24), linked, D-alanine substituted in the cytosol. Stearoyl-lipoteichoic acid synthesis n=24 unlinked D-alanine substituted, no gene assigned.
- Water + two disacharide linked murein units, tetrapeptide corsslinked tetrapeptide (A2pm->D-ala) (middle of chain) <=> two linked disacharide tetrapeptide murein units (uncrosslinked, middle of chain) in the cytosol. murein D,D-endopeptidase (murein4px4p) (periplasm), encoded by BN3270_RS06580.
- Water + three disacharide linked murein units (tetrapeptide crosslinked tetrapeptide (A2pm->D-ala) & tetrapeptide corsslinked tetrapepti... <Preview truncated at 128 characters> <=> three disacharide linked murein units (tetrapeptide crosslinked tetrapeptide (A2pm->D-ala), one uncrosslinked tetrapaptide) (mid... <Preview truncated at 128 characters> in the cytosol. murein D,D-endopeptidase (murein4px4px4p) (periplasm), encoded by BN3270_RS06580.
- D-Glucosamine 1-phosphate <=> D-Glucosamine 6-phosphate in the cytosol. phosphoglucosamine mutase (EC 5.4.2.10), encoded by BN3270_RS08990.
- Glycerol 3-phosphate + Stearoyl-CoA (n-C18:0CoA) => 1-octadecanoyl-sn-glycerol 3-phosphate + Coenzyme A in the cytosol. Stearoyl-glycerol-3-phosphate O-acyltransferase, encoded by BN3270_RS02265.
- 1,2-Diacyl-sn-glycerol (dioctadecanoyl, n-C18:0) + UDPglucose => proton + Monoglucosyl-1,2 distearoylglycerol + UDP in the cytosol. Stearoyl-UDP-glucosyltransferase monoglucosyl, no gene assigned.
- Monoglucosyl-1,2 distearoylglycerol + UDPglucose => Diglucosyl-1,2 distearoylglycerol + proton + UDP in the cytosol. Stearoyl-UDP-glucosyltransferase diglucosyl, no gene assigned.
- 24 CDPglycerol + Diglucosyl-1,2 distearoylglycerol <=> 24 CMP + 24 proton + Stearoyllipoteichoic acid (n=24), linked, unsubstituted in the cytosol. stearoyl-lipoteichoic acid synthesis (n=24), linked, unsubstituted (EC 2.7.8.12), no gene assigned.
- Stearoyllipoteichoic acid (n=24), linked, unsubstituted + 24 UDPglucose <=> 24 proton + Stearoyllipoteichoic acid (n=24), linked, glucose substituted + 24 UDP in the cytosol. Stearoyl-lipoteichoic acsd synthesis n=24 linked glucose substituted, no gene assigned.
- Stearoyllipoteichoic acid (n=24), linked, unsubstituted + 24 UDP-N-acetyl-alpha-D-glucosamine(2-) <=> 24 proton + Stearoyllipoteichoic acid (n=24), linked, N-acetyl-D-glucosamine + 24 UDP in the cytosol. stearoyl-lipoteichoic acid synthesis (n=24), linked, N-acetylglucosamine substituted (EC 2.7.8.-), encoded by BN3270_RS05570.
- Glycerol 3-phosphate + Tetradecanoyl-CoA (n-C14:0CoA) <=> 1-tetradecanoyl-sn-glycerol 3-phosphate + Coenzyme A in the cytosol. Tetradecanoyl-CoA(myristoyl)-glycerol-3-phosphate O-acyltransferase, encoded by BN3270_RS02265.
- GDP-L-rhamnose + Nicotinamide adenine dinucleotide phosphate <=> GDP-4-oxo-L-rhamnose + proton + Nicotinamide adenine dinucleotide phosphate - reduced in the cytosol. dTDP-6-deoxy-L-mannose:NADP+ 4-oxidoreductase, encoded by BN3270_RS01125.
- Myristoyllipoteichoic acid (n=24), linked, unsubstituted + 24 UDP-N-acetyl-alpha-D-glucosamine(2-) <=> 24 proton + Myristoyllipoteichoic acid (n=24), linked, N-acetyl-D-glucosamine + 24 UDP in the cytosol. myristoyl-lipoteichoic acid synthesis (n=24), linked, N-acetylglucosamine substituted (EC 2.7.8.-), encoded by BN3270_RS05570.
- Palmitoyllipoteichoic acid (n=24), linked, unsubstituted + 24 UDP-N-acetyl-alpha-D-glucosamine(2-) <=> 24 proton + Palmitoyllipoteichoic acid (n=24), linked, N-acetyl-D-glucosamine + 24 UDP in the cytosol. palmitoyl-lipoteichoic acid synthesis (n=24), linked, N-acetylglucosamine substituted (EC 2.7.8.-), encoded by BN3270_RS05570.
- Anteisopentadecanoyllipoteichoic acid (n=24), linked, unsubstituted + 24 UDP-N-acetyl-alpha-D-glucosamine(2-) <=> Anteisopentadecanoyllipoteichoic acid (n=24), linked, N-acetyl-D-glucosamine + 24 proton + 24 UDP in the cytosol. anteisopentadecanoyl-lipoteichoic acid synthesis (n=24), linked, N-acetylglucosamine substituted (EC 2.7.8.-), encoded by BN3270_RS05570.
- Isotetradecanoyllipoteichoic acid (n=24), linked, unsubstituted + 24 UDP-N-acetyl-alpha-D-glucosamine(2-) <=> 24 proton + Isotetradecanoyllipoteichoic acid (n=24), linked, N-acetyl-D-glucosamine + 24 UDP in the cytosol. isotetradecanoyl-lipoteichoic acid synthesis (n=24), linked, N-acetylglucosamine substituted (EC 2.7.8.-), encoded by BN3270_RS05570.
- Isopentadecanoyllipoteichoic acid (n=24), linked, unsubstituted + 24 UDP-N-acetyl-alpha-D-glucosamine(2-) <=> 24 proton + Isopentadecanoyllipoteichoic acid (n=24), linked, N-acetyl-D-glucosamine + 24 UDP in the cytosol. isopentadecanoyl-lipoteichoic acid synthesis (n=24), linked, N-acetylglucosamine substituted (EC 2.7.8.-), encoded by BN3270_RS05570.
- Isohexadecanoyllipoteichoic acid (n=24), linked, unsubstituted + 24 UDP-N-acetyl-alpha-D-glucosamine(2-) <=> 24 proton + Isohexadecanoyllipoteichoic acid (n=24), linked, N-acetyl-D-glucosamine + 24 UDP in the cytosol. isohexadecanoyl-lipoteichoic acid synthesis (n=24), linked, N-acetylglucosamine substituted (EC 2.7.8.-), encoded by BN3270_RS05570.
- D-Alanyl-D-alanine + ATP + UDP-N-acetylmuramoyl-L-alanyl-gamma-D-glutamyl-L-lysine <=> ADP + proton + hydrogenphosphate + UDP-N-acetylmuramoyl-L-alanyl-gamma-D-glutamyl-L-lysyl-D-alanyl-D-alanine in the cytosol. UDP-N-acetylmuramoyl-L-alanyl-D-glutamyl-L-lysine:alanyl-D-alanine, encoded by BN3270_RS07845.
- proton + Nicotinamide adenine dinucleotide phosphate - reduced + UDP-N-acetyl-3-O-(1-carboxyvinyl)-D-glucosamine => Nicotinamide adenine dinucleotide phosphate + UDP-N-acetylmuramate in the cytosol. UDP-N-acetylenolpyruvoylglucosamine reductase (EC 1.1.1.158), encoded by BN3270_RS05900 or BN3270_RS07800.
- L-alanine + ATP + UDP-N-acetylmuramate => ADP + proton + hydrogenphosphate + UDP-N-acetylmuramoyl-L-alanine in the cytosol. UDP-N-acetylmuramoyl-L-alanine synthetase (EC 6.3.2.8), encoded by BN3270_RS07805 or BN3270_RS07825.
- ATP + D-Glutamate + UDP-N-acetylmuramoyl-L-alanine => ADP + proton + hydrogenphosphate + UDP-N-acetylmuramoyl-L-alanyl-D-glutamate in the cytosol. UDP-N-acetylmuramoyl-L-alanyl-D-glutamate synthetase (EC 6.3.2.9), encoded by BN3270_RS07820 or BN3270_RS07835.
- meso-2,6-Diaminoheptanedioate + ATP + UDP-N-acetylmuramoyl-L-alanyl-D-glutamate => ADP + proton + hydrogenphosphate + UDP-N-acetylmuramoyl-L-alanyl-D-gamma-glutamyl-meso-2,6-diaminopimelate in the cytosol. UDP-N-acetylmuramoyl-L-alanyl-D-glutamyl-meso-2,6-diaminopimelate synthetase (EC 6.3.2.13), encoded by BN3270_RS07850.
- D-Alanyl-D-alanine + ATP + UDP-N-acetylmuramoyl-L-alanyl-D-gamma-glutamyl-meso-2,6-diaminopimelate => ADP + proton + hydrogenphosphate + UDP-N-acetylmuramoyl-L-alanyl-D-glutamyl-meso-2,6-diaminopimeloyl-D-alanyl-D-alanine in the cytosol. UDP-N-acetylmuramoyl-L-alanyl-D-glutamyl-meso-2,6-diaminopimeloyl-D-alanyl-D-alanine synthetase (EC 6.3.2.15), encoded by BN3270_RS07845.
- 2-Octaprenyl-6-methoxy-1,4-benzoquinone + S-Adenosyl-L-methionine => 2-Octaprenyl-3-methyl-6-methoxy-1,4-benzoquinone + S-Adenosyl-L-homocysteine + proton in the cytosol. URFGTT (EC 2.1.1.-), encoded by BN3270_RS00305.

Genes: BN3270_RS05570, BN3270_RS04565, BN3270_RS08885, BN3270_RS05755, BN3270_RS02265, BN3270_RS06580, BN3270_RS07840, BN3270_RS00150, BN3270_RS02180, BN3270_RS08990, BN3270_RS01125, BN3270_RS05640, BN3270_RS07850, BN3270_RS07845, BN3270_RS07810, BN3270_RS07830, BN3270_RS07820, BN3270_RS07835, BN3270_RS07805, BN3270_RS07825, BN3270_RS05900, BN3270_RS07800, BN3270_RS01295, BN3270_RS00305